Organism: Dehalobacter CF, genome GCF_000305815.1 (Clostridia); 7 of 12 orthologous groups of one pathway present.

- MenF, Isochorismate synthase (COG1169; EC 5.4.4.2): DCF50_RS05365 (WP_015045145.1, 387 aa)
  chorismate = isochorismate
- MenD, 2-succinyl-5-enolpyruvyl-6-hydroxy-3-cyclohexene-1-carboxylate synthase (COG1165; EC 2.2.1.9): DCF50_RS05360 (WP_015045144.1, 576 aa)
  isochorismate + 2-oxoglutarate + H(+) = 5-enolpyruvoyl-6-hydroxy-2-succinyl-cyclohex-3-ene-1-carboxylate + CO2
- MenH, 2-succinyl-6-hydroxy-2,4-cyclohexadiene-1-carboxylate synthase (COG0596; EC 4.2.99.20): DCF50_RS03720 (WP_015042766.1, 281 aa), DCF50_RS05355 (WP_015045143.1, 283 aa)
  5-enolpyruvoyl-6-hydroxy-2-succinyl-cyclohex-3-ene-1-carboxylate = (1R,6R)-6-hydroxy-2-succinyl-cyclohexa-2,4-diene-1-carboxylate + pyruvate
- MenE/FadK, O-succinylbenzoic acid-CoA ligase (COG0318; EC 6.2.1.26): DCF50_RS03485 (WP_015042723.1, 546 aa), DCF50_RS05345 (WP_015045141.1, 482 aa), DCF50_RS05750 (WP_193352251.1, 843 aa)
  2-succinylbenzoate + ATP + CoA = 2-succinylbenzoyl-CoA + AMP + diphosphate
- MenB, 1,4-dihydroxy-2-naphthoyl-CoA synthase (COG0447; EC 4.1.3.36): DCF50_RS05350 (WP_015045142.1, 280 aa)
  2-succinylbenzoyl-CoA + H(+) = 1,4-dihydroxy-2-naphthoyl-CoA + H2O
- FadM, 1,4-dihydroxy-2-naphthoyl-CoA hydrolase (COG0824; EC 3.1.2.28): DCF50_RS10950 (WP_015044251.1, 142 aa)
  1,4-dihydroxy-2-naphthoyl-CoA + H2O = 1,4-dihydroxy-2-naphthoate + CoA + H(+)
- MenA, 1,4-dihydroxy-2-naphthoate polyprenyltransferase (COG1575; EC 2.5.1.74): DCF50_RS14400 (WP_015044954.1, 313 aa)
  an all-trans-polyprenyl diphosphate + 1,4-dihydroxy-2-naphthoate + H(+) = a 2-demethylmenaquinol + CO2 + diphosphate
Not found in this genome: MenC (COG1441), MqnA (COG1427), Add (COG1816), MtnN (COG0775), MqnD (COG2107)

Pathway or system: Menaquinone biosynthesis.
